GMP biosynthesis in Anaerostipes rhamnosivorans

Class: Purine metabolism. Proteins placed by automatic annotation (unreviewed entries).

Sub-pathway: GMP from XMP (L-Gln route)
Step 1 of 1: GMP synthase (glutamine-hydrolyzing) (EC 6.3.5.2). Genes: guaA (AR1Y2_0183, A0A4P8IB19)
  XMP + L-glutamine + ATP + H2O = GMP + L-glutamate + AMP + diphosphate + 2 H(+) [RHEA:11680]
